Glutathione biosynthesis in Azoarcus indigens

Class: Sulfur metabolism. Proteins placed by automatic annotation (unreviewed entries).

Sub-pathway: glutathione from L-cysteine and L-glutamate
Step 2 of 2: glutathione synthase (EC 6.3.2.3). Genes: gshB (C7389_111126, A0A4R6DWM9)
  gamma-L-glutamyl-L-cysteine + glycine + ATP = glutathione + ADP + phosphate + H(+) [RHEA:13557]
